GMP biosynthesis in Muribacter muris

Class: Purine metabolism. Proteins placed by automatic annotation (unreviewed entries).

Sub-pathway: GMP from XMP (L-Gln route)
Step 1 of 1: GMP synthase (glutamine-hydrolyzing) (EC 6.3.5.2). Genes: guaA (RO21_10020, A0A0J5S1R2)
  XMP + L-glutamine + ATP + H2O = GMP + L-glutamate + AMP + diphosphate + 2 H(+) [RHEA:11680]
